Pathway: Efferocytosis - Malania oleifera
KEGG pathway mof04148
Organism: Malania oleifera (Eukaryotes > Plants > Eudicots > Ximeniaceae)
Genes are placed on KEGG's reference pathway by orthology. The organism may not use every step.
Class: Cellular Processes > Transport and catabolism

Interactions and regulation (reference wiring, genes placed by orthology)
  Key: -> activation, -| inhibition, => induced expression, =| repressed expression, --- binding, -+- dissociation, ..> indirect effect, -/- lost interaction, ... state change.
  131144111 [DRS2]/131159880 [DRS2]/131165351 [DRS2] --- 131145240 [TMEM30] group (131145240 [TMEM30], 131160320 [TMEM30], 131160358 [TMEM30], 131160442 [TMEM30])
  131144111 [DRS2]/131159880 [DRS2]/131165351 [DRS2] ... Phosphatidylserine
  131157311 [MAP2K1] phosphorylates 131148617 [ERK]
  131148617 [ERK] => 131162437 [ATP2A] (indirect effect)
  131157394 [RAB5A] group (131157394 [RAB5A], 131159393 [RAB5A], 131159509 [RAB5A], 131159680 [RAB5A], 131165412 [RAB5A]) --- 131167267 [VPS3] group (131167267 [VPS3], 131166457 [VPS8], 131148813 [VPS11], 131149229 [VPS16], 131148667 [VPS18], 131165416 [VPS33A])
  S-Adenosyl-L-methionine -> 131154230 [DNMT3]
  131154230 [DNMT3] -| 131149177 [DUSP2S] (indirect effect)
  131149177 [DUSP2S] -| 131148617 [ERK]
  131144484 [PQLC2]/131156782 [PQLC2]/131161903 [PQLC2] ... L-Arginine
  131148813 [VPS11] group (131148813 [VPS11], 131149229 [VPS16], 131148667 [VPS18], 131165416 [VPS33A], 131149034 [VPS39], 131149366 [VPS41]) --- 131156751 [RAB7A] group (131156751 [RAB7A], 131157759 [RAB7A], 131158851 [RAB7A], 131159937 [RAB7A], 131161828 [RAB7A])

Genes
  131154068: sphingosine kinase 1-like [K04718; EC 2.7.1.91]
  131148617: mitogen-activated protein kinase homolog NTF6 [K04371; EC 2.7.11.24]
  131157311: mitogen-activated protein kinase kinase 6 [K04368; EC 2.7.12.2]
  131154230: PWWP domain-containing protein 1-like isoform X1 [K17398; EC 2.1.1.37]
  131162437: calcium-transporting ATPase 3, endoplasmic reticulum-type [K05853; EC 7.2.2.10]
  131149177: protein-tyrosine-phosphatase IBR5 [K04459; EC 3.1.3.16, 3.1.3.48]
  131144111: phospholipid-transporting ATPase 3 isoform X1 [K14802; EC 7.6.2.1]
  131159880: phospholipid-transporting ATPase 1-like isoform X1 [K14802; EC 7.6.2.1]
  131165351: phospholipid-transporting ATPase 1 isoform X1 [K14802; EC 7.6.2.1]
  131145240: ALA-interacting subunit 1-like [K26935]
  131160320: ALA-interacting subunit 3-like [K26935]
  131160358: putative ALA-interacting subunit 2 isoform X1 [K26935]
  131160442: ALA-interacting subunit 1-like isoform X1 [K26935]
  131144437: rac-like GTP-binding protein RAC13 [K04392]
  131145573: rac-like GTP-binding protein ARAC8 [K04392]
  131148695: rac-like GTP-binding protein RAC2 [K04392]
  131153954: rac-like GTP-binding protein RHO1 [K04392]
  131156649: rac-like GTP-binding protein 5 [K04392]
  131158826: rac-like GTP-binding protein ARAC7 [K04392]
  131161342: rac-like GTP-binding protein 5 [K04392]
  131165712: rac-like GTP-binding protein RAC2 isoform X1 [K04392]
  131152980: calreticulin-3 isoform X1 [K08057]
  131154545: calreticulin [K08057]
  131157394: ras-related protein RHN1-like isoform X1 [K07887]
  131159393: ras-related protein RHN1 [K07887]
  131159509: ras-related protein RABF2a [K07887]
  131159680: ras-related protein RABF2a-like [K07887]
  131165412: ras-related protein RABF1 isoform X1 [K07887]
  131167267: vacuolar sorting protein 3 [K20177]
  131166457: uncharacterized protein LOC131166457 isoform X1 [K20178]
  131148813: vacuolar protein-sorting-associated protein 11 homolog [K20179]
  131149229: protein VACUOLELESS1 [K20180]
  131148667: vacuolar sorting protein 18 [K20181]
  131165416: vacuolar protein-sorting-associated protein 33 homolog isoform X1 [K20182]
  131149034: vacuolar sorting protein 39 isoform X1 [K20183]
  131149366: vacuolar protein sorting-associated protein 41 homolog [K20184]
  131156751: ras-related protein Rab7 isoform X1 [K07897; EC 3.6.5.2]
  131157759: ras-related protein Rab7-like [K07897; EC 3.6.5.2]
  131158851: ras-related protein Rab7 [K07897; EC 3.6.5.2]
  131159937: ras-related protein Rab7-like isoform X1 [K07897; EC 3.6.5.2]
  131161828: ras-related protein Rab7 [K07897; EC 3.6.5.2]
  131144484: uncharacterized protein LOC131144484 [K23678]
  131156782: probable vacuolar amino acid transporter YPQ1 [K23678]
  131161903: seven transmembrane protein 1-like isoform X1 [K23678]
  131165780: arginase 1, mitochondrial [K01476; EC 3.5.3.1]
  131162142: ornithine decarboxylase-like [K01581; EC 4.1.1.17]
  131143687: cytochrome b-c1 complex subunit Rieske-4, mitochondrial-like [K00411; EC 7.1.1.8]
  131167715: cytochrome b-c1 complex subunit Rieske-4, mitochondrial-like [K00411; EC 7.1.1.8]
  131155476: triacylglycerol lipase 1 [K01052; EC 3.1.1.13]
